# Glycolysis / Gluconeogenesis - Pseudomonas veronii
KEGG pathway pvr00010
Organism: Pseudomonas veronii (Prokaryotes > Bacteria > other Gammaproteobacteria > Pseudomonas)
Projected from a reference pathway through KEGG orthologs, so not all of it need apply to this organism.
Class: Metabolism > Carbohydrate metabolism

[Gluconeogenesis, oxaloacetate => fructose-6P (module M00003, complete in this genome)]
(1) Oxaloacetate => Phosphoenolpyruvate. ATP + Oxaloacetate <=> ADP + Phosphoenolpyruvate + CO2 (R00341, EC 4.1.1.49). Catalysed by phosphoenolpyruvate carboxykinase (ATP): PverR02_01335.
(2) Phosphoenolpyruvate <=> 2-Phospho-D-glycerate. 2-Phospho-D-glycerate <=> Phosphoenolpyruvate + H2O (R00658, EC 4.2.1.11). Catalysed by enolase 1/2/3: PverR02_06680.
(3) 2-Phospho-D-glycerate <=> 3-Phospho-D-glycerate (R01518, EC 5.4.2.12). Catalysed by 2,3-bisphosphoglycerate-independent phosphoglycerate mutase: PverR02_01725.
(4) 3-Phospho-D-glycerate <=> 3-Phospho-D-glyceroyl phosphate. ATP + 3-Phospho-D-glycerate <=> ADP + 3-Phospho-D-glyceroyl phosphate (R01512, EC 2.7.2.3). Catalysed by phosphoglycerate kinase: PverR02_29255.
(5) 3-Phospho-D-glyceroyl phosphate <=> D-Glyceraldehyde 3-phosphate. D-Glyceraldehyde 3-phosphate + Orthophosphate + NAD+ <=> 3-Phospho-D-glyceroyl phosphate + NADH + H+ (R01061, EC 1.2.1.12). Catalysed by glyceraldehyde 3-phosphate dehydrogenase (phosphorylating): PverR02_25165, PverR02_07980.
(6) D-Glyceraldehyde 3-phosphate <=> Glycerone phosphate (R01015, EC 5.3.1.1). Catalysed by triosephosphate isomerase (TIM): PverR02_26800.
(7) Glycerone phosphate + D-Glyceraldehyde 3-phosphate <=> D-Fructose 1,6-bisphosphate. D-Fructose 1,6-bisphosphate <=> Glycerone phosphate + D-Glyceraldehyde 3-phosphate (R01068, EC 4.1.2.13). Catalysed by fructose-bisphosphate aldolase, class II: PverR02_29240.
(8) D-Fructose 1,6-bisphosphate => D-Fructose 6-phosphate. D-Fructose 1,6-bisphosphate + H2O <=> D-Fructose 6-phosphate + Orthophosphate (R00762, EC 3.1.3.11). Catalysed by fructose-1,6-bisphosphatase I: PverR02_01810.

[Pyruvate oxidation, pyruvate => acetyl-CoA (module M00307, complete in this genome)]
(1) Pyruvate + Thiamin diphosphate => 2-(alpha-Hydroxyethyl)thiamine diphosphate. Pyruvate + Thiamin diphosphate <=> 2-(alpha-Hydroxyethyl)thiamine diphosphate + CO2 (R00014, EC 1.2.4.1). Catalysed by pyruvate dehydrogenase E1 component: PverR02_19895, PverR02_14005, PverR02_02365.
(2) 2-(alpha-Hydroxyethyl)thiamine diphosphate + Enzyme N6-(lipoyl)lysine <=> [Dihydrolipoyllysine-residue acetyltransferase] S-acetyldihydrolipoyllysine + Thiamin diphosphate (R03270, EC 1.2.4.1). Catalysed by pyruvate dehydrogenase E1 component: PverR02_19895, PverR02_14005, PverR02_02365.
(3) [Dihydrolipoyllysine-residue acetyltransferase] S-acetyldihydrolipoyllysine <=> Acetyl-CoA + Enzyme N6-(dihydrolipoyl)lysine. Acetyl-CoA + Enzyme N6-(dihydrolipoyl)lysine <=> CoA + [Dihydrolipoyllysine-residue acetyltransferase] S-acetyldihydrolipoyllysine (R02569, EC 2.3.1.12). Catalysed by pyruvate dehydrogenase E2 component (dihydrolipoyllysine-residue acetyltransferase): PverR02_17815, PverR02_14465, PverR02_27150, PverR02_02360.
Alternative to steps 1-3: Pyruvate => Acetyl-CoA. Pyruvate + CoA + NAD+ <=> Acetyl-CoA + CO2 + NADH + H+ (R00209, EC 1.2.1.104). Catalysed by pyruvate dehydrogenase E1 component: PverR02_19895, PverR02_14005, PverR02_02365; dihydrolipoyl dehydrogenase: PverR02_14470, PverR02_20280, PverR02_09295, PverR02_27145; pyruvate dehydrogenase E2 component (dihydrolipoyllysine-residue acetyltransferase): PverR02_17815, PverR02_14465, PverR02_27150, PverR02_02360.
(4) Enzyme N6-(dihydrolipoyl)lysine <=> Enzyme N6-(lipoyl)lysine. Enzyme N6-(dihydrolipoyl)lysine + NAD+ <=> Enzyme N6-(lipoyl)lysine + NADH + H+ (R07618, EC 1.8.1.4). Catalysed by dihydrolipoyl dehydrogenase: PverR02_14470, PverR02_20280, PverR02_09295, PverR02_27145.

[Glycolysis (Embden-Meyerhof pathway), glucose => pyruvate (module M00001, partly present)]
(1) alpha-D-Glucose => alpha-D-Glucose 6-phosphate. ATP + alpha-D-Glucose <=> ADP + alpha-D-Glucose 6-phosphate (R01786, EC 2.7.1.2). Catalysed by glucokinase: PverR02_25155.
(2) alpha-D-Glucose 6-phosphate <=> D-Fructose 6-phosphate (R13199, EC 5.3.1.9). Catalysed by glucose-6-phosphate isomerase: PverR02_26720.
(3) D-Fructose 6-phosphate => D-Fructose 1,6-bisphosphate. Reaction R00756 or R05805. No gene is listed for this step.
(4) D-Fructose 1,6-bisphosphate <=> Glycerone phosphate + D-Glyceraldehyde 3-phosphate. Reaction R01068 (PverR02_29240), as in step 7 of module M00003.
(5) Glycerone phosphate <=> D-Glyceraldehyde 3-phosphate. Reaction R01015 (PverR02_26800), as in step 6 of module M00003.
(6) D-Glyceraldehyde 3-phosphate <=> 3-Phospho-D-glyceroyl phosphate. Reaction R01061 (PverR02_25165, PverR02_07980), as in step 5 of module M00003.
(7) 3-Phospho-D-glyceroyl phosphate <=> 3-Phospho-D-glycerate. Reaction R01512 (PverR02_29255), as in step 4 of module M00003.
(8) 3-Phospho-D-glycerate <=> 2-Phospho-D-glycerate. Reaction R01518 (PverR02_01725), as in step 3 of module M00003.
(9) 2-Phospho-D-glycerate <=> Phosphoenolpyruvate. Reaction R00658 (PverR02_06680), as in step 2 of module M00003.
(10) Phosphoenolpyruvate => Pyruvate. ATP + Pyruvate <=> ADP + Phosphoenolpyruvate (R00200, EC 2.7.1.40). Catalysed by pyruvate kinase: PverR02_25095.

[Further reactions]
alpha-D-Glucose <=> beta-D-Glucose (R01602, EC 5.1.3.3). Catalysed by aldose 1-epimerase: PverR02_20125, PverR02_18985.
beta-D-Glucose => beta-D-Glucose 6-phosphate. ATP + beta-D-Glucose <=> ADP + beta-D-Glucose 6-phosphate (R01600, EC 2.7.1.2). Catalysed by glucokinase: PverR02_25155.
alpha-D-Glucose 6-phosphate <=> beta-D-Glucose 6-phosphate (R02739, EC 5.1.3.15, 5.3.1.9). Catalysed by glucose-6-phosphate 1-epimerase: PverR02_30945; glucose-6-phosphate isomerase: PverR02_26720.
alpha-D-Glucose 6-phosphate <=> beta-D-Fructose 6-phosphate (R02740, EC 5.3.1.9). Catalysed by glucose-6-phosphate isomerase: PverR02_26720.
D-Glyceraldehyde 3-phosphate => 3-Phospho-D-glycerate. D-Glyceraldehyde 3-phosphate + NADP+ + H2O <=> 3-Phospho-D-glycerate + NADPH + H+ (R01058, EC 1.2.1.9). Catalysed by glyceraldehyde-3-phosphate dehydrogenase (NADP+): PverR02_19530.
Pyruvate <=> Phosphoenolpyruvate. ATP + Pyruvate + H2O <=> AMP + Phosphoenolpyruvate + Orthophosphate (R00199, EC 2.7.9.2). Catalysed by pyruvate, water dikinase: PverR02_23470, PverR02_15305.
Acetyl-CoA => Acetate. ATP + Acetate + CoA <=> ADP + Acetyl-CoA + Orthophosphate (R00229, EC 6.2.1.13). Catalysed by acetate---CoA ligase (ADP-forming): PverR02_11650.
Acetate => Acetyl-CoA. ATP + Acetate + CoA <=> AMP + Diphosphate + Acetyl-CoA (R00235, EC 6.2.1.1). Catalysed by acetyl-CoA synthetase: PverR02_24265, PverR02_26725, PverR02_16045.
Acetaldehyde <=> Acetate. Acetaldehyde + NAD+ + H2O <=> Acetate + NADH + H+ (R00710, EC 1.2.1.3). Catalysed by aldehyde dehydrogenase (NAD+): PverR02_12275, PverR02_20760, PverR02_09980.
Acetaldehyde <=> Acetate. Acetaldehyde + NADP+ + H2O <=> Acetate + NADPH + H+ (R00711, EC 1.2.1.-). Catalysed by aldehyde dehydrogenase: PverR02_20150, PverR02_27855.
Ethanol <=> Acetaldehyde. Ethanol + NADP+ <=> Acetaldehyde + NADPH + H+ (R00746, EC 1.1.1.2). Catalysed by alcohol dehydrogenase (NADP+): PverR02_23780, PverR02_12010.
Ethanol <=> Acetaldehyde. Ethanol + NAD+ <=> Acetaldehyde + NADH + H+ (R00754, EC 1.1.1.1). Catalysed by S-(hydroxymethyl)glutathione dehydrogenase / alcohol dehydrogenase: PverR02_06700; alcohol dehydrogenase, propanol-preferring: PverR02_15130, PverR02_12050; alcohol dehydrogenase: PverR02_07200.
D-Glucose 1-phosphate <=> alpha-D-Glucose 6-phosphate (R00959, EC 5.4.2.2). Catalysed by phosphoglucomutase: PverR02_14870; phosphomannomutase / phosphoglucomutase: PverR02_30605.
Ethanol <=> Acetaldehyde. Ethanol + 2 Ferricytochrome c <=> 2 Ferrocytochrome c + Acetaldehyde + 2 H+ (R05198, EC 1.1.2.8). Catalysed by alcohol dehydrogenase (cytochrome c): PverR02_20180, PverR02_20155.
Ethanol => Acetaldehyde. Ethanol + Ubiquinone <=> Acetaldehyde + Ubiquinol (R09479, EC 1.1.5.5). Catalysed by alcohol dehydrogenase (quinone), cytochrome c subunit: PverR02_00305.

[Modules complete in this genome]
Glycolysis, core module involving three-carbon compounds (M00002)
Gluconeogenesis, oxaloacetate => fructose-6P (M00003)
Pyruvate oxidation, pyruvate => acetyl-CoA (M00307)
